EMBL GEMs Bacillus halmapalus DSM 8723: Fatty acid activation
Organism: Bacillus halmapalus DSM 8723
3 reactions and 5 genes.
The model file names no subsystems; reactions are grouped by the subsystem or pathway that their identifiers have in BiGG, VMH, KEGG or MetaCyc, so a group may be only a fragment of its pathway.

- ATP + CoA + Hexadecanoate (n-C16:0) -> AMP + Palmitoyl-CoA (n-C16:0CoA) + Diphosphate in the cytosol. Fatty acid  CoA ligase  hexadecanoate (EC 6.2.1.3), encoded by WP_078379473.1 or WP_078380394.1 or WP_078380469.1 or WP_078381495.1 or WP_078381520.1.
- ATP + CoA + Hexadecenoate (n-C16:1) -> AMP + Hexadecenoyl-CoA (n-C16:1CoA) + Diphosphate in the cytosol. Fatty acid  CoA ligase  hexadecenoate, encoded by WP_078379473.1 or WP_078380394.1 or WP_078380469.1 or WP_078381520.1.
- ATP + CoA + Octadecenoate (n-C18:1) -> AMP + Octadecenoyl-CoA (n-C18:1CoA) + Diphosphate in the cytosol. Fatty acid  CoA ligase  octadecenoate, encoded by WP_078379473.1 or WP_078380394.1 or WP_078380469.1 or WP_078381520.1.